Pathway: O-Antigen nucleotide sugar biosynthesis - Mangrovibacillus cuniculi
KEGG pathway mcui00541
Organism: Mangrovibacillus cuniculi (Prokaryotes > Bacteria > Bacilli > Mangrovibacillus)
Derived from the reference map by orthology, which does not show that the pathway is active here.
Class: Metabolism > Glycan biosynthesis and metabolism

## Reactions
  UDP-N-acetyl-alpha-D-glucosamine => UDP-2-acetamido-4-dehydro-2,6-dideoxyglucose. UDP-N-acetyl-alpha-D-glucosamine <=> UDP-2-acetamido-4-dehydro-2,6-dideoxyglucose + H2O (R10266, EC 4.2.1.135). Catalysed by UDP-N-acetylglucosamine 4,6-dehydratase: G8O30_12195.
  UDP-glucose => UDP-glucuronate. UDP-glucose + H2O + 2 NAD+ <=> UDP-glucuronate + 2 NADH + 2 H+ (R00286, EC 1.1.1.22). Catalysed by UDPglucose 6-dehydrogenase: G8O30_12120, G8O30_12235.
  UDP-N-acetyl-alpha-D-glucosamine <=> UDP-N-acetyl-D-mannosamine (R00420, EC 5.1.3.14). Catalysed by UDP-N-acetylglucosamine 2-epimerase (non-hydrolysing): wecB (G8O30_12465).
  D-Glucose 1-phosphate <=> UDP-glucose. UTP + D-Glucose 1-phosphate <=> Diphosphate + UDP-glucose (R00289, EC 2.7.7.9). Catalysed by UTP--glucose-1-phosphate uridylyltransferase: galU (G8O30_12190), galU (G8O30_12240).
  N-Acetyl-alpha-D-glucosamine 1-phosphate => UDP-N-acetyl-alpha-D-glucosamine. UTP + N-Acetyl-alpha-D-glucosamine 1-phosphate <=> Diphosphate + UDP-N-acetyl-alpha-D-glucosamine (R00416, EC 2.7.7.23). Catalysed by bifunctional UDP-N-acetylglucosamine pyrophosphorylase / glucosamine-1-phosphate N-acetyltransferase: glmU (G8O30_13950).

## Other genes on the map
  galE (G8O30_00365): UDP-glucose 4-epimerase GalE [K01784; EC 5.1.3.2]
  galE (G8O30_12110): UDP-glucose 4-epimerase GalE [K01784; EC 5.1.3.2]
